Organism: Mycolicibacterium psychrotolerans. Proteins placed by automatic annotation (unreviewed entries).

Sub-pathway: cob(II)yrinate a,c-diamide from precorrin-2 (aerobic route)
Step 9 of 10: hydrogenobyrinic acid a,c-diamide synthase (glutamine-hydrolyzing) (EC 6.3.5.9). Genes: cobB_2 (MPSYJ_43710, A0A7I7MGK5)
  hydrogenobyrinate + 2 L-glutamine + 2 ATP + 2 H2O = hydrogenobyrinate a,c-diamide + 2 L-glutamate + 2 ADP + 2 phosphate + 2 H(+) [RHEA:12544]

Sub-pathway: adenosylcobalamin from cob(II)yrinate a,c-diamide
Step 2 of 7: corrinoid adenosyltransferase (EC 2.5.1.17). Genes: MPSYJ_25080 (A0A7I7MB46)
  2 cob(II)alamin + reduced [electron-transfer flavoprotein] + 2 ATP = 2 adenosylcob(III)alamin + 2 triphosphate + oxidized [electron-transfer flavoprotein] + 3 H(+) [RHEA:28671]
  2 cob(II)yrinate a,c diamide + reduced [electron-transfer flavoprotein] + 2 ATP = 2 adenosylcob(III)yrinate a,c-diamide + 2 triphosphate + oxidized [electron-transfer flavoprotein] + 3 H(+) [RHEA:11528]
Step 5 of 7: adenosylcobinamide-phosphate guanylyltransferase (EC 2.7.7.62); adenosylcobinamide kinase (EC 2.7.1.156). Genes: cobU (MPSYJ_05750, A0A7I7M4M6)
  adenosylcob(III)inamide phosphate + GTP + H(+) = adenosylcob(III)inamide-GDP + diphosphate [RHEA:22712]
  adenosylcob(III)inamide + ATP = adenosylcob(III)inamide phosphate + ADP + H(+) [RHEA:15769]
  adenosylcob(III)inamide + GTP = adenosylcob(III)inamide phosphate + GDP + H(+) [RHEA:15765]
Step 7 of 7: adenosylcobinamide-GDP ribazoletransferase (EC 2.7.8.26). Genes: cobS (MPSYJ_30860, A0A7I7MBT9)
  alpha-ribazole 5'-phosphate + adenosylcob(III)inamide-GDP = adenosylcob(III)alamin 5'-phosphate + GMP + H(+) [RHEA:23560]
  alpha-ribazole + adenosylcob(III)inamide-GDP = adenosylcob(III)alamin + GMP + H(+) [RHEA:16049]

Not placed at a step:
Other members. Genes: MPSYJ_05760 (A0A7I7M4K3), cobQ (MPSYJ_05770, A0A7I7M5B4), cobM (MPSYJ_05730, A0A7I7M5H4), cobD (MPSYJ_30290, A0A7I7MBB7), cobL (MPSYJ_32750, A0A7I7MC14), MPSYJ_32770 (A0A7I7MCQ9), cobH (MPSYJ_32780, A0A7I7MDI9)

Pathway: adenosylcobalamin biosynthesis (cofactor biosynthesis) in Mycolicibacterium psychrotolerans.
